Oxidative phosphorylation - Castor canadensis (American beaver)
KEGG pathway ccan00190
Organism: Castor canadensis (American beaver) (Eukaryotes > Animals > Mammals > Rodents)
Derived from the reference map by orthology, which does not show that the pathway is active here.
Class: Metabolism > Energy metabolism

## Reactions
Succinate + Quinone => Fumarate + Hydroquinone. Quinone + Succinate <=> Hydroquinone + Fumarate (R02164, EC 1.3.5.1). Catalysed by succinate dehydrogenase (ubiquinone) flavoprotein subunit: Sdha (109693457); succinate dehydrogenase (ubiquinone) iron-sulfur subunit: Sdhb (109689825); succinate dehydrogenase (ubiquinone) cytochrome b560 subunit: Sdhc (109690415); succinate dehydrogenase (ubiquinone) membrane anchor subunit: Sdhd (109699440).
Ubiquinone + NADH + H+ => Ubiquinol + NAD+. Ubiquinone + NADH + H+ + 4 H+ <=> Ubiquinol + NAD+ + 4 H+ (R11945, EC 7.1.1.2). Catalysed by NADH-ubiquinone oxidoreductase chain 1: ND1 (31082893); NADH-ubiquinone oxidoreductase chain 2: ND2 (31082897); NADH-ubiquinone oxidoreductase chain 3: ND3 (31082912); NADH-ubiquinone oxidoreductase chain 4: ND4 (31082915); NADH-ubiquinone oxidoreductase chain 4L: ND4L (31082914); NADH-ubiquinone oxidoreductase chain 5: ND5 (31082919); NADH dehydrogenase (ubiquinone) Fe-S protein 1: Ndufs1 (109697500); NADH dehydrogenase (ubiquinone) Fe-S protein 2: Ndufs2 (109693207); NADH dehydrogenase (ubiquinone) Fe-S protein 3: Ndufs3 (109696178); NADH dehydrogenase (ubiquinone) Fe-S protein 7: Ndufs7 (109691009); NADH dehydrogenase (ubiquinone) Fe-S protein 8: Ndufs8 (109692075); NADH dehydrogenase (ubiquinone) flavoprotein 1: Ndufv1 (109692322); NADH dehydrogenase (ubiquinone) flavoprotein 2: Ndufv2 (109699960).
Ubiquinone + Succinate <=> Ubiquinol + Fumarate (R13223, EC 1.3.5.1). Catalysed by succinate dehydrogenase (ubiquinone) flavoprotein subunit: Sdha; succinate dehydrogenase (ubiquinone) iron-sulfur subunit: Sdhb.

## Other genes on the map
Atp12a (109674869): potassium-transporting ATPase alpha chain 2 [K01544; EC 7.2.2.19]
Ndufv3 (109676035): NADH dehydrogenase [ubiquinone] flavoprotein 3, mitochondrial isoform X1 [K03944]
Atp6v1c2 (109677728): V-type proton ATPase subunit C 2 [K02148]
Atp6v1e1 (109678224): V-type proton ATPase subunit E 1 [K02150]
Atp6v1g3 (109678485): V-type proton ATPase subunit G 3 [K02152]
109679656: cytochrome c [K08738]
109680002: NADH dehydrogenase (ubiquinone) 1 alpha subcomplex subunit 5 [K03949]
Cox7b2 (109680062): cytochrome c oxidase subunit 7b [K02271]
Cox15 (109681509): cytochrome c oxidase assembly protein COX15 homolog [K02259; EC 1.17.99.9]
Uqcr10 (109681642): ubiquinol-cytochrome c reductase subunit 9 [K00419]
Ndufb2 (109682016): NADH dehydrogenase [ubiquinone] 1 beta subcomplex subunit 2, mitochondrial [K03958]
Ndufa1 (109682051): NADH dehydrogenase [ubiquinone] 1 alpha subcomplex subunit 1 [K03945]
Ndufa2 (109682109): NADH dehydrogenase [ubiquinone] 1 alpha subcomplex subunit 2 [K03946]
Atp5pb (109682505): ATP synthase F(0) complex subunit B1, mitochondrial [K02127]
Lhpp (109682560): phospholysine phosphohistidine inorganic pyrophosphate phosphatase isoform X1 [K11725; EC 3.6.1.1, 3.1.3.-]
109682729: F-type H+-transporting ATPase subunit epsilon [K02135]
Cox8a (109683255): cytochrome c oxidase subunit 8 [K02273]
Ndufc2 (109683797): NADH dehydrogenase (ubiquinone) 1 subunit C2 [K03968]
Ndufb6 (109683805): LOW QUALITY PROTEIN: NADH dehydrogenase [ubiquinone] 1 beta subcomplex subunit 6 [K03962]
Atp6v1f (109683922): V-type proton ATPase subunit F [K02151]
Ndufa3 (109684007): NADH dehydrogenase [ubiquinone] 1 alpha subcomplex subunit 3 [K03947]
Atp5mc2 (109684083): ATP synthase F(0) complex subunit C2, mitochondrial [K02128]
109684225: ubiquinol-cytochrome c reductase subunit 10 [K00420]
Atp6v0a2 (109684877): V-type proton ATPase 116 kDa subunit a [K02154]
Cox10 (109684973): protoheme IX farnesyltransferase, mitochondrial [K02257; EC 2.5.1.141]
Ppa1 (109685019): inorganic pyrophosphatase [K01507; EC 3.6.1.1]
Atp5mf (109685065): ATP synthase subunit f, mitochondrial [K02130]
Uqcrc1 (109685725): ubiquinol-cytochrome c reductase core subunit 1 [K00414]
Atp5po (109685750): ATP synthase subunit O, mitochondrial isoform X1 [K02137]
Ndufb8 (109685921): NADH dehydrogenase [ubiquinone] 1 beta subcomplex subunit 8, mitochondrial [K03964]
Coxfa4l2 (109686065): NADH dehydrogenase [ubiquinone] 1 alpha subcomplex subunit 4-like 2 [K03948]
Atp5f1b (109686114): ATP synthase subunit beta, mitochondrial [K02133; EC 7.1.2.2]
Uqcrc2 (109686287): ubiquinol-cytochrome c reductase core subunit 2 [K00415]
Ndufb7 (109686637): NADH dehydrogenase [ubiquinone] 1 beta subcomplex subunit 7 [K03963]
Ndufb4 (109686654): NADH dehydrogenase [ubiquinone] 1 beta subcomplex subunit 4 [K03960]
109686655: NADH dehydrogenase (ubiquinone) 1 beta subcomplex subunit 4 [K03960]
Cox7b (109686755): cytochrome c oxidase subunit 7b [K02271]
Atp4b (109686917): potassium-transporting ATPase subunit beta [K01543; EC 7.2.2.19]
Atp5f1a (109687234): ATP synthase subunit alpha, mitochondrial [K02132]
Atp6v0a1 (109687326): LOW QUALITY PROTEIN: V-type proton ATPase 116 kDa subunit a [K02154]
Atp6v1h (109687455): V-type proton ATPase subunit H isoform X1 [K02144]
Atp5pd (109687580): LOW QUALITY PROTEIN: ATP synthase subunit d, mitochondrial [K02138]
109687643: NADH dehydrogenase (ubiquinone) 1 alpha subcomplex subunit 4 [K03948]
Ndufb9 (109688116): NADH dehydrogenase [ubiquinone] 1 beta subcomplex subunit 9 [K03965]
Ndufa11 (109688206): NADH dehydrogenase [ubiquinone] 1 alpha subcomplex subunit 11 [K03956]
Cox11 (109688430): cytochrome c oxidase assembly protein COX11, mitochondrial [K02258]
Ndufb3 (109688480): NADH dehydrogenase [ubiquinone] 1 beta subcomplex subunit 3 [K03959]
Cox7a2 (109688745): cytochrome c oxidase subunit 7a [K02270]
Atp4a (109689140): LOW QUALITY PROTEIN: potassium-transporting ATPase alpha chain 1 [K01542; EC 7.2.2.19]
Cox6b1 (109689208): cytochrome c oxidase subunit 6b [K02267]
Ndufa6 (109689363): NADH dehydrogenase [ubiquinone] 1 alpha subcomplex subunit 6 [K03950]
Cox7a1 (109689754): cytochrome c oxidase subunit 7a [K02270]
Atp5mc3 (109689845): ATP synthase F(0) complex subunit C3, mitochondrial isoform X1 [K02128]
Atp6v0c (109689939): V-type proton ATPase 16 kDa proteolipid subunit [K02155]
Atp5mg (109689977): ATP synthase subunit g, mitochondrial [K02140]
Ndufb10 (109690201): NADH dehydrogenase [ubiquinone] 1 beta subcomplex subunit 10 isoform X1 [K03966]
Atp6v1g2 (109690390): V-type proton ATPase subunit G 2 isoform X1 [K02152]
Cox6c (109690697): cytochrome c oxidase subunit 6c [K02268]
109690717: cytochrome c [K08738]
Cyc1 (109690795): ubiquinol-cytochrome c reductase cytochrome c1 subunit [K00413]
Atp5f1d (109691024): ATP synthase subunit delta, mitochondrial [K02134]
Atp6v0d1 (109691245): V-type proton ATPase subunit d 1 [K02146]
Ndufc1 (109691474): NADH dehydrogenase [ubiquinone] 1 subunit C1, mitochondrial [K03967]
109691694: V-type H+-transporting ATPase subunit C [K02148]
Cox4i2 (109691792): cytochrome c oxidase subunit 4 [K02263]
Ndufs4 (109691798): NADH dehydrogenase [ubiquinone] iron-sulfur protein 4, mitochondrial [K03937]
Cox4i1 (109691841): cytochrome c oxidase subunit 4 [K02263]
Atp6ap1 (109691912): LOW QUALITY PROTEIN: V-type proton ATPase subunit S1 [K03662]
Uqcrb (109691931): ubiquinol-cytochrome c reductase subunit 7 [K00417]
Tcirg1 (109692077): V-type proton ATPase 116 kDa subunit a isoform X1 [K02154]
Atp5f1c (109692259): ATP synthase subunit gamma, mitochondrial isoform X1 [K02136]
Ndufa8 (109692485): NADH dehydrogenase [ubiquinone] 1 alpha subcomplex subunit 8 [K03952]
Atp6v0e2 (109692656): V-type proton ATPase subunit e 2 [K02153]
Atp5f1e (109692780): ATP synthase subunit epsilon, mitochondrial [K02135]
Atp5mc1 (109692958): ATP synthase F(0) complex subunit C1, mitochondrial isoform X1 [K02128]
Uqcrfs1 (109693090): cytochrome b-c1 complex subunit Rieske, mitochondrial [K00411; EC 7.1.1.8]
Atp5me (109693863): ATP synthase subunit e, mitochondrial [K02129]
Atp6v1c1 (109694262): V-type proton ATPase subunit C 1 [K02148]
Cox17 (109694538): cytochrome c oxidase copper chaperone [K02260]
Ndufa12 (109694714): NADH dehydrogenase [ubiquinone] 1 alpha subcomplex subunit 12 [K11352]
109695224: NADH dehydrogenase (ubiquinone) 1 alpha subcomplex subunit 5 [K03949]
Uqcrh (109695241): ubiquinol-cytochrome c reductase subunit 6 [K00416]
Atp6v0b (109695496): LOW QUALITY PROTEIN: V-type proton ATPase 21 kDa proteolipid subunit [K03661]
109695535: F-type H+-transporting ATPase subunit O [K02137]
Cox5a (109695951): cytochrome c oxidase subunit 5a [K02264]
Ndufb5 (109696108): NADH dehydrogenase (ubiquinone) 1 beta subcomplex subunit 5 [K03961]
Cox6a1 (109696164): cytochrome c oxidase subunit 6a [K02266]
Atp6v0d2 (109696209): LOW QUALITY PROTEIN: V-type proton ATPase subunit d 2 [K02146]
109696280: cytochrome c oxidase subunit 6b [K02267]
Atp5pf (109696391): ATP synthase-coupling factor 6, mitochondrial [K02131]
Uqcrq (109696602): ubiquinol-cytochrome c reductase subunit 8 [K00418]
Cox6b2 (109696639): cytochrome c oxidase subunit 6b [K02267]
Atp6v1b2 (109696641): V-type proton ATPase subunit B, brain isoform [K02147]
Coxfa4 (109696991): NADH dehydrogenase (ubiquinone) 1 alpha subcomplex subunit 4 [K03948]
Ndufa9 (109697168): NADH dehydrogenase [ubiquinone] 1 alpha subcomplex subunit 9, mitochondrial [K03953]
Atp6v1b1 (109697377): LOW QUALITY PROTEIN: V-type proton ATPase subunit B, kidney isoform [K02147]
Cox7a2l (109697439): cytochrome c oxidase subunit 7a [K02270]
Cycs (109697493): cytochrome c [K08738]
Atp6v1a (109698026): V-type proton ATPase catalytic subunit A [K02145; EC 7.1.2.2]
Ndufa7 (109698437): NADH dehydrogenase [ubiquinone] 1 alpha subcomplex subunit 7 isoform X1 [K03951]
Ppa2 (109698495): inorganic pyrophosphatase 2, mitochondrial [K01507; EC 3.6.1.1]
109699108: F-type H+-transporting ATPase subunit epsilon [K02135]
Atp6v0e1 (109699118): V-type proton ATPase subunit e 1 [K02153]
Ndufa13 (109699151): LOW QUALITY PROTEIN: NADH dehydrogenase [ubiquinone] 1 alpha subcomplex subunit 13 [K11353]
Uqcr11 (109699487): ubiquinol-cytochrome c reductase subunit 10 [K00420]
Atp6v1d (109699488): V-type proton ATPase subunit D [K02149]
109699534: cytochrome c oxidase subunit 8 [K02273]
Cox6a2 (109699535): cytochrome c oxidase subunit 6a [K02266]
Ndufs5 (109699540): NADH dehydrogenase [ubiquinone] iron-sulfur protein 5 isoform X1 [K03938]
Ndufa10 (109699584): NADH dehydrogenase [ubiquinone] 1 alpha subcomplex subunit 10, mitochondrial [K03954]
Ndufab1 (109699635): acyl carrier protein, mitochondrial [K03955]
Ndufs6 (109699676): NADH dehydrogenase [ubiquinone] iron-sulfur protein 6, mitochondrial [K03939]
Atp6v1e2 (109700148): LOW QUALITY PROTEIN: V-type proton ATPase subunit E 2 [K02150]
Cox5b (109700699): cytochrome c oxidase subunit 5b [K02265]
Ndufb11 (109701145): NADH dehydrogenase [ubiquinone] 1 beta subcomplex subunit 11, mitochondrial [K11351]
Cox7c (109701172): cytochrome c oxidase subunit 7c [K02272]
Atp6v1g1 (109701311): V-type proton ATPase subunit G 1 [K02152]
COX1 (31082903): cytochrome c oxidase subunit I [K02256; EC 7.1.1.9]
COX2 (31082906): cytochrome c oxidase subunit II [K02261]
ATP8 (31082908): ATP synthase F0 subunit 8 [K02125]
ATP6 (31082909): ATP synthase F0 subunit 6 [K02126]
COX3 (31082910): cytochrome c oxidase subunit III [K02262]
CYTB (31082921): cytochrome b [K00412]

## Compounds on the reference map, across all species
H2O; ATP; NAD+; NADH; Oxygen; ADP; Orthophosphate; Diphosphate; Succinate; H+; Fumarate; Triphosphate

## Modules complete in this genome
NADH dehydrogenase (ubiquinone) Fe-S protein/flavoprotein complex, mitochondria (M00143)
NADH dehydrogenase (ubiquinone) 1 alpha subcomplex (M00146)
Succinate dehydrogenase (ubiquinone) (M00148)
Cytochrome bc1 complex respiratory unit (M00151)
Cytochrome bc1 complex (M00152)
Cytochrome c oxidase (M00154)
F-type ATPase, eukaryotes (M00158)
V-type ATPase, eukaryotes (M00160)
